Organism: Chinchilla lanigera
Source: Rat Genome Database Pathway Ontology annotations
Evidence codes: ISO sequence orthology

Genes annotated directly (3):
- Agt (angiotensinogen): ISO from SMPDB
- Agtr1 (angiotensin II receptor type 1): ISO from SMPDB
- Ren (renin): ISO from SMPDB

Pathway: benazepril pharmacodynamics pathway
The pathway of benazepril-target interaction and of the biochemical or physiological responses to drug. The drug is an ACE inhibitor used for the treatment of hypertension and also for other cardiovascular and kidney diseases. Genetic variations can cause differences in the response of the organism to the drug.
Identifier: PW:0001724
Parent terms: is a ACE inhibitor pharmacodynamics pathway; is a benazepril drug pathway
